MapMan bin: Redox homeostasis > ascorbate-based redox regulation > ascorbate metabolism > L-galactose biosynthesis pathway > phosphomannose isomerase (PMI)
Species: Miscanthus sinensis
Database: MapMan bin assignment (PLAZA 5.0)
Identifier: 10.5.6.1.1
Parent bin: Redox homeostasis > ascorbate-based redox regulation > ascorbate metabolism > L-galactose biosynthesis pathway

Genes assigned to this bin (5):
Misin05G110700 Misin06G068300 Misin09G166700 Misin09G166800 Misin10G152000
